# RNA processing > pre-mRNA splicing > U2-type-intron-specific major spliceosome > U4/U6 small nuclear ribonucleoprotein particle (snRNP) > protein factor (PRPF4)

Organism: Capsicum annuum
Source: MapMan bin assignment (PLAZA 5.0)

Genes assigned to this bin (1):
- CAN.G1237.4

Identifier: 16.2.1.3.2
Parent bin: RNA processing > pre-mRNA splicing > U2-type-intron-specific major spliceosome > U4/U6 small nuclear ribonucleoprotein particle (snRNP)
